Organism: Homo sapiens
Evidence: text mining, prediction, high-throughput screens or automatic expansion of pathway diagrams; not curated as such by hand

Text-mined or predicted regulation:
Transcription factors without a cited paper, each regulates transcription of [this gene product]: CEBPA, E2F4, EGR1, ETS1, FOXA1, FOXP1, GATA3, HNF4A, TFAP2C, TP53 [PAZAR, DoRothEA confidence D]; CTCF [ENCODE-proximal, PAZAR, DoRothEA confidence D]

Target: TRAM1
Identifier: Q15629
Protein name: Translocating chain-associated membrane protein 1